Pou6f1
Organism: Mus musculus (translated from human by orthology)
Evidence: text mining, prediction, high-throughput screens or automatic expansion of pathway diagrams; not curated as such by hand
Identifier: Q07916
Protein name: POU domain, class 6, transcription factor 1

Text-mined or predicted regulation:
1. Deaf1 (Deformed epidermal autoregulatory factor 1 homolog) induces transcription of Pou6f1 [ExTRI; PMID 22232550]
2. Transcription factors without a cited paper, each regulates transcription of Pou6f1: Cebpa, Ctcf, E2f1, E2f4, Egr1, Foxa1, Hnf4a, Tfap2c [PAZAR, DoRothEA confidence D]